Organism: Shuttleworthella satelles DSM 14600. Proteins placed by automatic annotation (unreviewed entries).

Sub-pathway: (S)-lactate from pyruvate
Step 1 of 1: L-lactate dehydrogenase (EC 1.1.1.27). Genes: ldh (GCWU000342_01375, C4GBS2)
  (S)-lactate + NAD(+) = pyruvate + NADH + H(+) [RHEA:23444]

Pathway: pyruvate fermentation to lactate (fermentation) in Shuttleworthella satelles DSM 14600.
